# Novobiocin biosynthesis - Listeria grayi
KEGG pathway lgz00401
Organism: Listeria grayi (Prokaryotes > Bacteria > Bacilli > Listeria)
Projected from a reference pathway through KEGG orthologs, so not all of it need apply to this organism.
Class: Metabolism > Biosynthesis of other secondary metabolites

[Reactions]
- L-Tyrosine <=> 3-(4-Hydroxyphenyl)pyruvate. L-Tyrosine + 2-Oxoglutarate <=> 3-(4-Hydroxyphenyl)pyruvate + L-Glutamate (R00734, EC 2.6.1.1, 2.6.1.9). Catalysed by aspartate aminotransferase: NCTC10812_00919; histidinol-phosphate aminotransferase: hisC (NCTC10812_00893).
- Prephenate => 3-(4-Hydroxyphenyl)pyruvate. Prephenate + NAD+ <=> 3-(4-Hydroxyphenyl)pyruvate + CO2 + NADH + H+ (R01728, EC 1.3.1.12). Catalysed by prephenate dehydrogenase: tyrC (NCTC10812_00894).
